# Butanoate metabolism - Sphingobacterium daejeonense
KEGG pathway sdj00650
Organism: Sphingobacterium daejeonense (Prokaryotes > Bacteria > Bacteroidota > Sphingobacterium)
Projected from a reference pathway through KEGG orthologs, so not all of it need apply to this organism.
Class: Metabolism > Carbohydrate metabolism

Ketone body biosynthesis, acetyl-CoA => acetoacetate/3-hydroxybutyrate/acetone (module M00088, partly present)
Step 1: Acetyl-CoA <=> Acetoacetyl-CoA. 2 Acetyl-CoA <=> CoA + Acetoacetyl-CoA (R00238, EC 2.3.1.9). Catalysed by acetyl-CoA C-acetyltransferase: thlA_1 (NCTC13534_04616), thlA_2 (NCTC13534_04617).
Step 2: Acetoacetyl-CoA + Acetyl-CoA => (S)-3-Hydroxy-3-methylglutaryl-CoA. Reaction R01978. No gene is listed for this step.
Step 3: (S)-3-Hydroxy-3-methylglutaryl-CoA => Acetoacetate + Acetyl-CoA. (S)-3-Hydroxy-3-methylglutaryl-CoA <=> Acetyl-CoA + Acetoacetate (R01360, EC 4.1.3.4). Catalysed by hydroxymethylglutaryl-CoA lyase: yngG (NCTC13534_05626).
Step 4: Acetoacetate <=> (R)-3-Hydroxybutanoate. (R)-3-Hydroxybutanoate + NAD+ <=> Acetoacetate + NADH + H+ (R01361, EC 1.1.1.30). Catalysed by 3-hydroxybutyrate dehydrogenase: ydaD_1 (NCTC13534_02084).
Step 5: From the product of step 3: Acetoacetate => Acetone. Reaction R01366. No gene is listed for this step.

Further reactions
* Succinate semialdehyde => Succinate. Succinate semialdehyde + NAD+ + H2O <=> Succinate + NADH + H+ (R00713, EC 1.2.1.16). Catalysed by succinate-semialdehyde dehydrogenase / glutarate-semialdehyde dehydrogenase: gabD_1 (NCTC13534_01003).
* Succinate semialdehyde => Succinate. Succinate semialdehyde + NADP+ + H2O <=> Succinate + NADPH + H+ (R00714, EC 1.2.1.16, 1.2.1.79). Catalysed by succinate-semialdehyde dehydrogenase / glutarate-semialdehyde dehydrogenase: gabD_1.
* Acetoacetate <=> Acetoacetyl-CoA. Succinyl-CoA + Acetoacetate <=> Succinate + Acetoacetyl-CoA (R00410, EC 2.8.3.5). Catalysed by 3-oxoacid CoA-transferase subunit A: scoA_1 (NCTC13534_04618); 3-oxoacid CoA-transferase subunit B: scoB (NCTC13534_04615).
* Acetoacetyl-CoA <=> Acetoacetate. Acetoacetyl-CoA + Acetate <=> Acetoacetate + Acetyl-CoA (R01359, EC 2.8.3.8). Catalysed by acetate CoA/acetoacetate CoA-transferase alpha subunit: scoA_2 (NCTC13534_04619).
* Succinate <=> Fumarate. Quinone + Succinate <=> Hydroquinone + Fumarate (R02164, EC 1.3.5.1). Catalysed by succinate dehydrogenase flavoprotein subunit: frdA_1 (NCTC13534_04735); succinate dehydrogenase iron-sulfur subunit: frdB (NCTC13534_04738); succinate dehydrogenase cytochrome b subunit: NCTC13534_04734.
* Pyruvate => (S)-2-Acetolactate. (S)-2-Acetolactate + CO2 <=> 2 Pyruvate (R00226, EC 2.2.1.6). Catalysed by acetolactate synthase I/II/III large subunit: ilvG (NCTC13534_04644); acetolactate synthase I/III small subunit: ilvH (NCTC13534_04645), NCTC13534_04646.
* Crotonoyl-CoA => Butanoyl-CoA. Butanoyl-CoA + NAD+ <=> Crotonoyl-CoA + NADH + H+ (R01171, EC 1.3.1.44). Catalysed by enoyl-[acyl-carrier protein] reductase / trans-2-enoyl-CoA reductase (NAD+): NCTC13534_02919.
* Butanoyl-CoA <=> Butanoic acid. Butanoyl-CoA + Acetate <=> Butanoic acid + Acetyl-CoA (R01179, EC 2.8.3.8). Catalysed by acetate CoA/acetoacetate CoA-transferase alpha subunit: scoA_2.
* Crotonoyl-CoA <=> (S)-3-Hydroxybutanoyl-CoA. (S)-3-Hydroxybutanoyl-CoA <=> Crotonoyl-CoA + H2O (R03026, EC 4.2.1.150, 4.2.1.17). Catalysed by short-chain-enoyl-CoA hydratase: echA8 (NCTC13534_05345); 3-hydroxyacyl-CoA dehydrogenase / enoyl-CoA hydratase / 3-hydroxybutyryl-CoA epimerase: fadB_1 (NCTC13534_01526).
* (S)-3-Hydroxybutanoyl-CoA <=> Acetoacetyl-CoA. (S)-3-Hydroxybutanoyl-CoA + NAD+ <=> Acetoacetyl-CoA + NADH + H+ (R01975, EC 1.1.1.35). Catalysed by 3-hydroxyacyl-CoA dehydrogenase: NCTC13534_04906; 3-hydroxyacyl-CoA dehydrogenase / enoyl-CoA hydratase / 3-hydroxybutyryl-CoA epimerase: fadB_1; 3-hydroxyacyl-CoA dehydrogenase: fadB_2 (NCTC13534_04905).
* (S)-3-Hydroxybutanoyl-CoA <=> (R)-3-Hydroxybutanoyl-CoA (R03276, EC 5.1.2.3). Catalysed by 3-hydroxyacyl-CoA dehydrogenase / enoyl-CoA hydratase / 3-hydroxybutyryl-CoA epimerase: fadB_1.
* Succinyl-CoA <=> Succinate. Succinyl-CoA + Acetate <=> Acetyl-CoA + Succinate (R10343, EC 2.8.3.18). Catalysed by succinyl-CoA:acetate CoA-transferase: scpC (NCTC13534_04465).
